Dopamine biosynthesis in Pygocentrus nattereri

Class: Catecholamine biosynthesis. Proteins placed by automatic annotation (unreviewed entries).

Sub-pathway: dopamine from L-tyrosine
Step 1 of 2: tyrosine 3-monooxygenase (EC 1.14.16.2). Genes: ENSPNAG00000015389.2 (A0A3B4CEE7), TH (A0A3B4DPT2)
  (6R)-L-erythro-5,6,7,8-tetrahydrobiopterin + L-tyrosine + O2 = (4aS,6R)-4a-hydroxy-L-erythro-5,6,7,8-tetrahydrobiopterin + L-dopa [RHEA:18201]
